One subsystem of EMBL GEMs Mycoplasma feriruminatoris G5847, a genome-scale metabolic model of Mycoplasma feriruminatoris G5847: 4 reactions and 4 genes.
The model file names no subsystems; reactions are grouped by the subsystem or pathway that their identifiers have in BiGG, VMH, KEGG or MetaCyc, so a group may be only a fragment of its pathway.

reaction | equation | compartment | EC | gene rule | PMID
D-serine dehydrogenase | NADP+ + D-Serine ⇌ 2-Aminomalonate semialdehyde + H+ + NADPH | cytosol | - | WP_008364446.1 | -
L-serine dehydrogenase | NADP+ + L-Serine ⇌ 2-Aminomalonate semialdehyde + H+ + NADPH | cytosol | 1.1.1.276 | MFERI15220_RS03020 or WP_008364446.1 | -
Glycine hydroxymethyltransferase, reversible | L-Serine + 5,6,7,8-Tetrahydrofolate ⇌ Glycine + H2O + 5,10-Methylenetetrahydrofolate | cytosol | 2.1.2.1 | WP_008363038.1 | -
L-serine deaminase | L-Serine → Ammonium + Pyruvate | cytosol | 4.3.1.19 | ilvA | -

Genes: WP_008364446.1, WP_008363038.1, MFERI15220_RS03020, ilvA

Subsystem: Glycine and Serine Metabolism